Organism: Drosophila melanogaster
EC: 3.1.3.-

## Function
Phosphoinositide phosphatase that hydrolyzes PtdIns(3)P and PtdIns(4)P. Has low activity towards PtdIns(3,5)P2 (By similarity).

## Reactions catalysed
PIP(18:1(9Z)/16:0) + Water => PI(16:0/18:1(9Z)) + Phosphate
PIP2(16:0/18:1(9Z)) + Water => PIP(18:1(9Z)/16:0) + Phosphate
PIP3(16:0/18:1(9Z)) + Water => PIP2(16:0/18:1(9Z)) + Phosphate
PIP[4'](16:0/18:1(9Z)) + Water => PI(16:0/18:1(9Z)) + Phosphate
PIP2[4,5](16:0/18:1(9Z))  + Water => PIP[4'](16:0/18:1(9Z)) + Phosphate
PIP[5'](16:0/18:1(9Z)) + Water => PI(16:0/18:1(9Z)) + Phosphate

Enzyme or complex: Synaptojanin-1 (Phosphatidylinositide phosphatase SAC1, Sac1, UniProt Q9W0I6)